Methionine biosynthesis in Acetohalobium arabaticum DSM 5501

Genome GCF_000144695.1 (Clostridia); 6 of 10 orthologous groups present.

- ThrA, Homoserine dehydrogenase (COG0460; EC 1.1.1.3): acear_RS05620 (WP_013278041.1, 429 aa)
- MET2, Homoserine O-acetyltransferase (COG2021; EC 2.3.1.31): acear_RS05990 (WP_013278115.1, 378 aa)
- MET17, O-acetylhomoserine sulfhydrylase (COG2873; EC 2.5.1.49): acear_RS05985 (WP_013278114.1, 398 aa)
- MetH1, Methionine synthase I (cobalamin-dependent), methyltransferase domain (COG0646; EC 2.1.1.13): acear_RS05635 (WP_013278044.1, 562 aa)
- MetH2, Methionine synthase I, cobalamin-binding domain (COG1410; EC 2.1.1.13): acear_RS02420 (WP_013277437.1, 265 aa), acear_RS04920 (WP_013277907.1, 265 aa), acear_RS05035 (WP_013277930.1, 265 aa), acear_RS05545 (WP_013278028.1, 265 aa), acear_RS05635 (WP_013278044.1, 562 aa), acear_RS06340 (WP_013278185.1, 265 aa), acear_RS06570 (WP_013278231.1, 265 aa), acear_RS06705 (WP_013278258.1, 262 aa), acear_RS06945 (WP_013278295.1, 224 aa)
- MetK, S-adenosylmethionine synthetase (COG0192; EC 2.5.1.6): acear_RS07465 (WP_013278399.1, 395 aa)
Not found in this genome: MetA (COG1897), MetC (COG0626), MetE (COG0620), MetK2 (COG1812)
